Protein lipoylation via endogenous pathway in Paenibacillus endophyticus

Class: Protein modification. Proteins placed by automatic annotation (unreviewed entries).

Sub-pathway: protein N(6)-(lipoyl)lysine from octanoyl-[acyl-carrier-protein]
Step 1 of 2: lipoyl(octanoyl) transferase (EC 2.3.1.181). Genes: lipB (FHS16_004547, A0A7W5GC44)
  octanoyl-[ACP] + L-lysyl-[protein] = N(6)-octanoyl-L-lysyl-[protein] + holo-[ACP] + H(+) [RHEA:17665]
